Transport, Inner Membrane in Marinomonas polaris DSM 16579 (part 2 of 2)
Subsystem of EMBL GEMs Marinomonas polaris DSM 16579, a genome-scale metabolic model of Marinomonas polaris DSM 16579. It holds 183 reactions and 128 genes.
The model file names no subsystems; reactions are grouped by the subsystem or pathway that their identifiers have in BiGG, VMH, KEGG or MetaCyc, so a group may be only a fragment of its pathway.

- ATP [cytosol] + H2O [cytosol] + L-Leucine [periplasm] -> ADP [cytosol] + H+ [cytosol] + L-Leucine [cytosol] + Phosphate [cytosol]. L-leucine transport via ABC system (periplasm), encoded by (WP_012072056.1 and WP_072839384.1 and WP_072839385.1 and WP_072839386.1) or (WP_072838385.1 and WP_072841387.1 and WP_072841389.1 and WP_072841390.1 and WP_072841392.1) or (WP_072838940.1 and WP_072838941.1 and WP_072838942.1 and WP_072838943.1 and WP_072838944.1).
- H+ [periplasm] + Lipoate [periplasm] -> H+ [cytosol] + Lipoate [cytosol]. Lipoate transport via proton symport (periplasm), no gene assigned.
- H+ [periplasm] + L-Lactate [periplasm] <-> H+ [cytosol] + L-Lactate [cytosol]. L-lactate reversible transport via proton symport (periplasm), encoded by WP_072840893.1.
- Methanol [periplasm] <-> Methanol [cytosol]. Methanol reversible transport via diffusion (periplasm), spontaneous (no gene).
- ATP [cytosol] + H2O [cytosol] + L-Methionine [periplasm] -> ADP [cytosol] + H+ [cytosol] + L-Methionine [cytosol] + Phosphate [cytosol]. L-methionine transport via ABC system (periplasm), encoded by WP_012072056.1 and WP_072839384.1 and WP_072839385.1 and WP_072839386.1.
- M-Xylene [periplasm] <-> M-Xylene [cytosol]. XYLtpp, no gene assigned.
- Nicotinate [periplasm] -> Nicotinate [cytosol]. Nicotinic acid uptake (periplasm), no gene assigned.
- Potassium [cytosol] + Ammonium [periplasm] -> Ammonium [cytosol] + Potassium [periplasm]. Ammonium transport out via K+ antiport (periplasm), encoded by WP_072842137.1.
- H2O [cytosol] + NMN [periplasm] -> H+ [cytosol] + Nicotinamide [cytosol] + Alpha-D-Ribose 5-phosphate [cytosol]. NMN transport via NMN glycohydrolase (periplasm) (EC 3.2.2.14), no gene assigned.
- 2 H+ [periplasm] + Oxaloacetate [periplasm] -> 2 H+ [cytosol] + Oxaloacetate [cytosol]. Oxaloacetate transport via proton symport 2 H  periplasm, encoded by WP_072840782.1.
- Formate [cytosol] + Oxalate [periplasm] <-> Oxalate [cytosol] + Formate [periplasm]. Oxalate:Formate antiporter (periplasm), no gene assigned.
- ATP [cytosol] + H2O [cytosol] + 1,2-didodecanoyl-sn-glycerol 3-phosphate [cytosol] -> ADP [cytosol] + H+ [cytosol] + Phosphate [cytosol] + 1,2-didodecanoyl-sn-glycerol 3-phosphate [periplasm]. Phosphatidate transport via ABC system (n-C12:0, periplasm), encoded by WP_072841451.1 or WP_084122053.1.
- ATP [cytosol] + H2O [cytosol] + 1,2-ditetradecanoyl-sn-glycerol 3-phosphate [cytosol] -> ADP [cytosol] + H+ [cytosol] + Phosphate [cytosol] + 1,2-ditetradecanoyl-sn-glycerol 3-phosphate [periplasm]. Phosphatidate transport via ABC system (n-C14:0, periplasm), encoded by WP_072841451.1 or WP_084122053.1.
- ATP [cytosol] + H2O [cytosol] + 1,2-ditetradec-7-enoyl-sn-glycerol 3-phosphate [cytosol] -> ADP [cytosol] + H+ [cytosol] + Phosphate [cytosol] + 1,2-ditetradec-7-enoyl-sn-glycerol 3-phosphate [periplasm]. Phosphatidate transport via ABC system (n-C14:1, periplasm), encoded by WP_072841451.1 or WP_084122053.1.
- ATP [cytosol] + H2O [cytosol] + 1,2-dihexadecanoyl-sn-glycerol 3-phosphate [cytosol] -> ADP [cytosol] + H+ [cytosol] + Phosphate [cytosol] + 1,2-dihexadecanoyl-sn-glycerol 3-phosphate [periplasm]. Phosphatidate transport via ABC system (n-C16:0, periplasm), encoded by WP_072841451.1 or WP_084122053.1.
- ATP [cytosol] + H2O [cytosol] + 1,2-dihexadec-9-enoyl-sn-glycerol 3-phosphate [cytosol] -> ADP [cytosol] + H+ [cytosol] + Phosphate [cytosol] + 1,2-dihexadec-9-enoyl-sn-glycerol 3-phosphate [periplasm]. Phosphatidate transport via ABC system (n-C16:1, periplasm), encoded by WP_072841451.1 or WP_084122053.1.
- ATP [cytosol] + H2O [cytosol] + 1,2-dioctadecanoyl-sn-glycerol 3-phosphate [cytosol] -> ADP [cytosol] + H+ [cytosol] + Phosphate [cytosol] + 1,2-dioctadecanoyl-sn-glycerol 3-phosphate [periplasm]. Phosphatidate transport via ABC system (n-C18:0, periplasm), encoded by WP_072841451.1 or WP_084122053.1.
- ATP [cytosol] + H2O [cytosol] + 1,2-dioctadec-11-enoyl-sn-glycerol 3-phosphate [cytosol] -> ADP [cytosol] + H+ [cytosol] + Phosphate [cytosol] + 1,2-dioctadec-11-enoyl-sn-glycerol 3-phosphate [periplasm]. Phosphatidate transport via ABC system (n-C18:1, periplasm), encoded by WP_072841451.1 or WP_084122053.1.
- Sodium [periplasm] + Phenylacetic acid [periplasm] <-> Sodium [cytosol] + Phenylacetic acid [cytosol]. Phenylacetic acid transport via sodium symport MSF, no gene assigned.
- ATP [cytosol] + H2O [cytosol] + Phosphatidylethanolamine (didodecanoyl, n-C12:0) [cytosol] -> ADP [cytosol] + H+ [cytosol] + Phosphate [cytosol] + Phosphatidylethanolamine (didodecanoyl, n-C12:0) [periplasm]. Phosphatidylethanolamine transport via ABC system (n-C12:0, periplasm), encoded by WP_072841063.1 or WP_072841451.1 or WP_084122053.1.
- ATP [cytosol] + H2O [cytosol] + Phosphatidylethanolamine (ditetradecanoyl, n-C14:0) [cytosol] -> ADP [cytosol] + H+ [cytosol] + Phosphate [cytosol] + Phosphatidylethanolamine (ditetradecanoyl, n-C14:0) [periplasm]. Phosphatidylethanolamine transport via ABC system (n-C14:0, periplasm), encoded by WP_072841451.1 or WP_084122053.1.
- ATP [cytosol] + H2O [cytosol] + Phosphatidylethanolamine (ditetradec-7-enoyl, n-C14:1) [cytosol] -> ADP [cytosol] + H+ [cytosol] + Phosphate [cytosol] + Phosphatidylethanolamine (ditetradec-7-enoyl, n-C14:1) [periplasm]. Phosphatidylethanolamine transport via ABC system (n-C14:1, periplasm), encoded by WP_072841451.1 or WP_084122053.1.
- ATP [cytosol] + H2O [cytosol] + Phosphatidylethanolamine (dihexadecanoyl, n-C16:0) [cytosol] -> ADP [cytosol] + H+ [cytosol] + Phosphate [cytosol] + Phosphatidylethanolamine (dihexadecanoyl, n-C16:0) [periplasm]. Phosphatidylethanolamine transport via ABC system (n-C16:0, periplasm), encoded by WP_072841063.1 or WP_072841451.1 or WP_084122053.1.
- ATP [cytosol] + H2O [cytosol] + Phosphatidylethanolamine (dihexadec-9enoyl, n-C16:1) [cytosol] -> ADP [cytosol] + H+ [cytosol] + Phosphate [cytosol] + Phosphatidylethanolamine (dihexadec-9enoyl, n-C16:1) [periplasm]. Phosphatidylethanolamine transport via ABC system (n-C16:1, periplasm), encoded by WP_072841063.1 or WP_072841451.1 or WP_084122053.1.
- ATP [cytosol] + H2O [cytosol] + Phosphatidylethanolamine (dioctadecanoyl, n-C18:0) [cytosol] -> ADP [cytosol] + H+ [cytosol] + Phosphate [cytosol] + Phosphatidylethanolamine (dioctadecanoyl, n-C18:0) [periplasm]. Phosphatidylethanolamine transport via ABC system (n-C18:0, periplasm), encoded by WP_072841063.1 or WP_072841451.1 or WP_084122053.1.
- ATP [cytosol] + H2O [cytosol] + Phosphatidylethanolamine (dioctadec-11-enoyl, n-C18:1) [cytosol] -> ADP [cytosol] + H+ [cytosol] + Phosphate [cytosol] + Phosphatidylethanolamine (dioctadec-11-enoyl, n-C18:1) [periplasm]. Phosphatidylethanolamine transport via ABC system (n-C18:1, periplasm), encoded by WP_072841063.1 or WP_072841451.1 or WP_084122053.1.
- ATP [cytosol] + H2O [cytosol] + Phosphatidylglycerol (didodecanoyl, n-C12:0) [cytosol] -> ADP [cytosol] + H+ [cytosol] + Phosphate [cytosol] + Phosphatidylglycerol (didodecanoyl, n-C12:0) [periplasm]. Phosphatidylglycerol transport via ABC system (n-C12:0, periplasm), encoded by WP_072841451.1 or WP_084122053.1.
- ATP [cytosol] + H2O [cytosol] + Phosphatidylglycerol (ditetradecanoyl, n-C14:0) [cytosol] -> ADP [cytosol] + H+ [cytosol] + Phosphate [cytosol] + Phosphatidylglycerol (ditetradecanoyl, n-C14:0) [periplasm]. Phosphatidylglycerol transport via ABC system (n-C14:0, periplasm), encoded by WP_072841451.1 or WP_084122053.1.
- ATP [cytosol] + H2O [cytosol] + Phosphatidylglycerol (ditetradec-7-enoyl, n-C14:1) [cytosol] -> ADP [cytosol] + H+ [cytosol] + Phosphate [cytosol] + Phosphatidylglycerol (ditetradec-7-enoyl, n-C14:1) [periplasm]. Phosphatidylglycerol transport via ABC system (n-C14:1, periplasm), encoded by WP_072841451.1 or WP_084122053.1.
- ATP [cytosol] + H2O [cytosol] + Phosphatidylglycerol (dihexadecanoyl, n-C16:0) [cytosol] -> ADP [cytosol] + H+ [cytosol] + Phosphate [cytosol] + Phosphatidylglycerol (dihexadecanoyl, n-C16:0) [periplasm]. Phosphatidylglycerol transport via ABC system (n-C16:0, periplasm), encoded by WP_072841451.1 or WP_084122053.1.
- ATP [cytosol] + H2O [cytosol] + Phosphatidylglycerol (dihexadec-9-enoyl, n-C16:1) [cytosol] -> ADP [cytosol] + H+ [cytosol] + Phosphate [cytosol] + Phosphatidylglycerol (dihexadec-9-enoyl, n-C16:1) [periplasm]. Phosphatidylglycerol transport via ABC system (n-C16:1, periplasm), encoded by WP_072841451.1 or WP_084122053.1.
- ATP [cytosol] + H2O [cytosol] + Phosphatidylglycerol (dioctadecanoyl, n-C18:0) [cytosol] -> ADP [cytosol] + H+ [cytosol] + Phosphate [cytosol] + Phosphatidylglycerol (dioctadecanoyl, n-C18:0) [periplasm]. Phosphatidylglycerol transport via ABC system (n-C18:0, periplasm), encoded by WP_072841451.1 or WP_084122053.1.
- ATP [cytosol] + H2O [cytosol] + Phosphatidylglycerol (dioctadec-11-enoyl, n-C18:1) [cytosol] -> ADP [cytosol] + H+ [cytosol] + Phosphate [cytosol] + Phosphatidylglycerol (dioctadec-11-enoyl, n-C18:1) [periplasm]. Phosphatidylglycerol transport via ABC system (n-C18:1, periplasm), encoded by WP_072841451.1 or WP_084122053.1.
- ATP [cytosol] + H2O [cytosol] + Phosphatidylglycerophosphate (didodecanoyl, n-C12:0) [cytosol] -> ADP [cytosol] + H+ [cytosol] + Phosphate [cytosol] + Phosphatidylglycerophosphate (didodecanoyl, n-C12:0) [periplasm]. Phosphatidylglycerophosphate transport via ABC system (n-C12:0, periplasm), encoded by WP_072841063.1 or WP_072841451.1 or WP_084122053.1.
- ATP [cytosol] + H2O [cytosol] + Phosphatidylglycerophosphate (ditetradecanoyl, n-C14:0) [cytosol] -> ADP [cytosol] + H+ [cytosol] + Phosphate [cytosol] + Phosphatidylglycerophosphate (ditetradecanoyl, n-C14:0) [periplasm]. Phosphatidylglycerophosphate transport via ABC system (n-C14:0, periplasm), encoded by WP_072841451.1 or WP_084122053.1.
- ATP [cytosol] + H2O [cytosol] + Phosphatidylglycerophosphate (ditetradec-7-enoyl, n-C14:1) [cytosol] -> ADP [cytosol] + H+ [cytosol] + Phosphate [cytosol] + Phosphatidylglycerophosphate (ditetradec-7-enoyl, n-C14:1) [periplasm]. Phosphatidylglycerophosphate transport via ABC system (n-C14:1, periplasm), encoded by WP_072841451.1 or WP_084122053.1.
- ATP [cytosol] + H2O [cytosol] + Phosphatidylglycerophosphate (dihexadecanoyl, n-C16:0) [cytosol] -> ADP [cytosol] + H+ [cytosol] + Phosphate [cytosol] + Phosphatidylglycerophosphate (dihexadecanoyl, n-C16:0) [periplasm]. Phosphatidylglycerophosphate transport via ABC system (n-C16:0, periplasm), encoded by WP_072841063.1 or WP_072841451.1 or WP_084122053.1.
- ATP [cytosol] + H2O [cytosol] + Phosphatidylglycerophosphate (dihexadec-9-enoyl, n-C16:1) [cytosol] -> ADP [cytosol] + H+ [cytosol] + Phosphate [cytosol] + Phosphatidylglycerophosphate (dihexadec-9-enoyl, n-C16:1) [periplasm]. Phosphatidylglycerophosphate transport via ABC system (n-C16:1, periplasm), encoded by WP_072841063.1 or WP_072841451.1 or WP_084122053.1.
- ATP [cytosol] + H2O [cytosol] + Phosphatidylglycerophosphate (dioctadecanoyl, n-C18:0) [cytosol] -> ADP [cytosol] + H+ [cytosol] + Phosphate [cytosol] + Phosphatidylglycerophosphate (dioctadecanoyl, n-C18:0) [periplasm]. Phosphatidylglycerophosphate transport via ABC system (n-C18:0, periplasm), encoded by WP_072841063.1 or WP_072841451.1 or WP_084122053.1.
- ATP [cytosol] + H2O [cytosol] + Phosphatidylglycerophosphate (dioctadec-11-enoyl, n-C18:1) [cytosol] -> ADP [cytosol] + H+ [cytosol] + Phosphate [cytosol] + Phosphatidylglycerophosphate (dioctadec-11-enoyl, n-C18:1) [periplasm]. Phosphatidylglycerophosphate transport via ABC system (n-C18:1, periplasm), encoded by WP_072841063.1 or WP_072841451.1 or WP_084122053.1.
- H+ [periplasm] + L-Phenylalanine [periplasm] <-> H+ [cytosol] + L-Phenylalanine [cytosol]. L-phenylalanine reversible transport via proton symport (periplasm), encoded by WP_072841430.1.
- H+ [periplasm] + Propionate (n-C3:0) [periplasm] -> H+ [cytosol] + Propionate (n-C3:0) [cytosol]. H+/Propionate symporter (periplasm), encoded by WP_072837777.1.
- Sodium [periplasm] + Propionate (n-C3:0) [periplasm] -> Sodium [cytosol] + Propionate (n-C3:0) [cytosol]. Na+/Propionate symporter (periplasm), encoded by WP_072837777.1 or WP_072839494.1.
- H+ [periplasm] + 1-Propanol [periplasm] -> H+ [cytosol] + 1-Propanol [cytosol]. Propanol transport in via proton symport (periplasm), no gene assigned.
- H+ [periplasm] + Phenylpropanoate [periplasm] <-> H+ [cytosol] + Phenylpropanoate [cytosol]. 3-phenylpropionate transport via proton symport, reversible (periplasm), encoded by WP_072839166.1.
- ATP [cytosol] + H2O [cytosol] + L-Proline [periplasm] -> ADP [cytosol] + H+ [cytosol] + Phosphate [cytosol] + L-Proline [cytosol]. L-proline transport via ABC system (periplasm), encoded by (WP_072841098.1 and WP_072841099.1 and WP_072841100.1) or (WP_012072056.1 and WP_072839384.1 and WP_072839385.1 and WP_072839386.1).
- H+ [periplasm] + L-Proline [periplasm] <-> H+ [cytosol] + L-Proline [cytosol]. L-proline reversible transport via proton symport (periplasm), encoded by WP_072842049.1.
- ATP [cytosol] + H2O [cytosol] + L-Prolinylglycine [periplasm] -> ADP [cytosol] + H+ [cytosol] + Phosphate [cytosol] + L-Prolinylglycine [cytosol]. L-Prolinylglycine (Pro-Gly) transport via ABC system (periplasm), encoded by WP_072838646.1 and WP_072838647.1 and WP_072838648.1 and WP_072838649.1 and WP_072838650.1.
- Sodium [periplasm] + L-Proline [periplasm] -> Sodium [cytosol] + L-Proline [cytosol]. Na+/Proline-L symporter (periplasm), encoded by WP_072839494.1.
- ATP [cytosol] + H2O [cytosol] + Putrescine [periplasm] -> ADP [cytosol] + H+ [cytosol] + Phosphate [cytosol] + Putrescine [cytosol]. Putrescine transport via ABC system (periplasm) (EC 3.6.3.31), encoded by WP_072838603.1 or (WP_012071189.1 and WP_072837858.1 and WP_072841105.1 and WP_072841106.1) or (WP_012071189.1 and WP_072841105.1 and WP_072841106.1 and WP_072841107.1) or (WP_072838584.1 and WP_072838601.1 and WP_072839469.1 and WP_072839470.1).
- P-methyltoluene [periplasm] <-> P-methyltoluene [cytosol]. P XYLtpp, no gene assigned.
- Sodium [periplasm] + Pyruvate [periplasm] -> Sodium [cytosol] + Pyruvate [cytosol]. Pyruvate transport via sodium symport, encoded by WP_072837777.1.
- ATP [cytosol] + H2O [cytosol] + D-Ribose [periplasm] -> ADP [cytosol] + H+ [cytosol] + Phosphate [cytosol] + D-Ribose [cytosol]. D-ribose transport via ABC system (periplasm) (EC 3.6.3.17), encoded by WP_072840816.1 or (WP_072841114.1 and WP_072841146.1 and WP_072841147.1) or (WP_048814393.1 and WP_072841114.1 and WP_072841146.1 and WP_072841147.1) or (WP_048814393.1 and WP_072841114.1 and WP_072841147.1 and WP_072842030.1).
- ATP [cytosol] + H2O [cytosol] + Salmochelin-S4 [cytosol] -> ADP [cytosol] + H+ [cytosol] + Phosphate [cytosol] + Salmochelin-S4 [periplasm]. Salmochelin S4 transport via ABC system periplasm, encoded by WP_072839956.1 or WP_072840839.1.
- Sodium [periplasm] + L-Serine [periplasm] -> Sodium [cytosol] + L-Serine [cytosol]. L-serine via sodium symport (periplasm), encoded by WP_072838480.1.
- ATP [cytosol] + H2O [cytosol] + Sulfite [periplasm] -> ADP [cytosol] + H+ [cytosol] + Phosphate [cytosol] + Sulfite [cytosol]. Sulfite transport via ABC system (periplasm), encoded by WP_072840229.1 and WP_072840230.1 and WP_072840231.1 and WP_072840232.1.
- ATP [cytosol] + H2O [cytosol] + Spermidine [periplasm] -> ADP [cytosol] + H+ [cytosol] + Phosphate [cytosol] + Spermidine [cytosol]. Spermidine transport via ABC system (periplasm) (EC 3.6.3.31), encoded by WP_072838584.1 and WP_072838601.1 and WP_072839469.1 and WP_072839470.1.
- Succinate [cytosol] + L-tartrate [periplasm] <-> L-tartrate [cytosol] + Succinate [periplasm]. Tartrate/succinate antiporter (periplasm), encoded by WP_072837814.1.
- ATP [cytosol] + H2O [cytosol] + Taurine [periplasm] -> ADP [cytosol] + H+ [cytosol] + Phosphate [cytosol] + Taurine [cytosol]. Taurine transport via ABC system (periplasm) (EC 3.6.3.36), no gene assigned.
- ATP [cytosol] + H2O [cytosol] + Thiamin [periplasm] -> ADP [cytosol] + H+ [cytosol] + Phosphate [cytosol] + Thiamin [cytosol]. Thiamine transport via ABC system (periplasm), encoded by WP_072841060.1 and WP_072841061.1 and WP_084122537.1.
- Phosphoenolpyruvate [cytosol] + Trehalose [periplasm] -> Pyruvate [cytosol] + Alpha,alpha'-Trehalose 6-phosphate [cytosol]. Trehalose transport via PEP:Pyr PTS (periplasm) (EC 2.7.1.69), no gene assigned.
- H+ [periplasm] + L-Tryptophan [periplasm] <-> H+ [cytosol] + L-Tryptophan [cytosol]. L-tryptophan reversible transport via proton symport (periplasm), encoded by WP_072841430.1.
- H+ [periplasm] + L-Tyrosine [periplasm] <-> H+ [cytosol] + L-Tyrosine [cytosol]. L-tyrosine reversible transport via proton symport (periplasm), encoded by WP_072841430.1.
- ATP [cytosol] + H2O [cytosol] + L-Valine [periplasm] -> ADP [cytosol] + H+ [cytosol] + Phosphate [cytosol] + L-Valine [cytosol]. L-valine transport via ABC system (periplasm), encoded by (WP_012072056.1 and WP_072839384.1 and WP_072839385.1 and WP_072839386.1) or (WP_072838385.1 and WP_072841387.1 and WP_072841389.1 and WP_072841390.1 and WP_072841392.1) or (WP_072838940.1 and WP_072838941.1 and WP_072838942.1 and WP_072838943.1 and WP_072838944.1).
- ATP [cytosol] + H2O [cytosol] + D-Xylose [periplasm] -> ADP [cytosol] + H+ [cytosol] + Phosphate [cytosol] + D-Xylose [cytosol]. D-xylose transport via ABC system (periplasm), encoded by WP_072840855.1 and WP_072840856.1 and WP_072840857.1.
- H+ [periplasm] + L-Xylulose [periplasm] -> H+ [cytosol] + L-Xylulose [cytosol]. L-xylulose transport in via proton symport (periplasm), encoded by (WP_072840418.1 and WP_072840419.1 and WP_072840420.1) or (WP_072840419.1 and WP_072840420.1 and WP_084122595.1).
- L-Arabinose [periplasm] + H+ [periplasm] <-> L-Arabinose [cytosol] + H+ [cytosol]. L-arabinose transport via proton symport (periplasm), no gene assigned.
- L-Arabinose [cytosol] + H+ [periplasm] -> H+ [cytosol] + L-Arabinose [periplasm]. L-arabinose transport via proton antiport (periplasm), encoded by WP_072840094.1 or WP_072841671.1.
- ATP [cytosol] + H2O [cytosol] + L-Arginine [periplasm] -> ADP [cytosol] + L-Arginine [cytosol] + H+ [cytosol] + Phosphate [cytosol]. L-arginine transport via ABC system (periplasm) (EC 3.6.3.21), encoded by (WP_072840675.1 and WP_072841756.1) or (WP_012072056.1 and WP_072839384.1 and WP_072839385.1 and WP_072839386.1).
- L-Arginine [cytosol] + H+ [periplasm] -> H+ [cytosol] + L-Arginine [periplasm]. L-arginine transport out via proton antiport (cytoplasm to periplasm), encoded by WP_084122533.1.
- H+ [periplasm] + Arsenate [periplasm] <-> Arsenate [cytosol] + H+ [cytosol]. Arsenate reversible transport via symport (periplasm), no gene assigned.
- Arsenate [cytosol] + Sodium [periplasm] -> Sodium [cytosol] + Arsenate [periplasm]. Arsenate transporter via sodium antiport (periplasm), encoded by WP_072841694.1.
- ATP [cytosol] + L-Cysteine [cytosol] + H2O [cytosol] -> ADP [cytosol] + H+ [cytosol] + Phosphate [cytosol] + L-Cysteine [periplasm]. L-cysteine export via ABC system (cytoplasm to periplasm) (EC 3.6.3.21), encoded by WP_072837838.1 and WP_072838063.1.
- ATP [cytosol] + H2O [cytosol] + L-Cysteine [periplasm] -> ADP [cytosol] + L-Cysteine [cytosol] + H+ [cytosol] + Phosphate [cytosol]. L-cysteine uptake via ABC system (periplasm) (EC 3.6.3.21), encoded by WP_072838366.1 and WP_072838768.1 and WP_084122133.1.
- L-Cysteine [cytosol] -> L-Cysteine [periplasm]. L-cysteine export via facilitated transport, encoded by WP_072838897.1 or WP_072842019.1 or WP_084122051.1.
- ATP [cytosol] + Reduced glutathione [cytosol] + H2O [cytosol] -> ADP [cytosol] + H+ [cytosol] + Phosphate [cytosol] + Reduced glutathione [periplasm]. Glutathione export via ABC system (cytoplasm to periplasm), encoded by WP_072837838.1 and WP_072838063.1.
- ATP [cytosol] + H2O [cytosol] + Reduced glutathione [periplasm] -> ADP [cytosol] + Reduced glutathione [cytosol] + H+ [cytosol] + Phosphate [cytosol]. Reduced glutathione via ABC system (periplasm), encoded by (WP_072837993.1 and WP_072839223.1 and WP_072840078.1 and WP_072840204.1) or (WP_072839223.1 and WP_072840077.1 and WP_072840078.1 and WP_072840204.1).
- ATP [cytosol] + H2O [cytosol] + L-Lysine [periplasm] -> ADP [cytosol] + H+ [cytosol] + L-Lysine [cytosol] + Phosphate [cytosol]. L-lysine transport via ABC system (periplasm) (EC 3.6.3.21), encoded by (WP_072840675.1 and WP_072841756.1) or (WP_012068831.1 and WP_072839524.1 and WP_072839525.1 and WP_072839526.1).
- L-Lysine [cytosol] + H+ [periplasm] -> H+ [cytosol] + L-Lysine [periplasm]. L-lysine transport out via proton antiport (cytoplasm to periplasm), encoded by WP_072838657.1 or WP_084122533.1.
- H+ [periplasm] + Melibiose [periplasm] -> H+ [cytosol] + Melibiose [cytosol]. Melibiose transport in via symport (periplasm), encoded by WP_084122161.1.
- Melibiose [cytosol] + H+ [periplasm] -> H+ [cytosol] + Melibiose [periplasm]. Melibiose transport in via antiport (periplasm), encoded by WP_072840094.1 or WP_072841671.1.
- L-Threonine [cytosol] + H+ [periplasm] -> H+ [cytosol] + L-Threonine [periplasm]. L-threonine efflux transport via proton antiport (periplasm), encoded by WP_072840004.1 or WP_072840782.1.
- Sodium [periplasm] + L-Threonine [periplasm] -> Sodium [cytosol] + L-Threonine [cytosol]. L-threonine  via sodium symport (periplasm), encoded by WP_072838480.1.